Organism: Pontibacter lucknowensis. Proteins placed by automatic annotation (unreviewed entries).

Member: glycerol-3-phosphate dehydrogenase [NAD(P)(+)] (EC 1.1.1.94); glycerol-3-phosphate dehydrogenase (NAD(+)) (EC 1.1.1.8). Genes: gpsA (SAMN05421545_1773, A0A1N6WUZ1)
  sn-glycerol 3-phosphate + NAD(+) = dihydroxyacetone phosphate + NADH + H(+) [RHEA:11092]
  sn-glycerol 3-phosphate + NADP(+) = dihydroxyacetone phosphate + NADPH + H(+) [RHEA:11096]

Pathway: glycerophospholipid metabolism (membrane lipid metabolism) in Pontibacter lucknowensis.
